DTDP-L-rhamnose biosynthesis in Martelella radicis

Class: Carbohydrate biosynthesis. Proteins placed by automatic annotation (unreviewed entries).

Member: dTDP-4-dehydrorhamnose 3,5-epimerase (EC 5.1.3.13). Genes: GGR30_002617 (A0A7W6KK49)
  dTDP-4-dehydro-6-deoxy-alpha-D-glucose = dTDP-4-dehydro-beta-L-rhamnose [RHEA:16969]
Member: dTDP-4-dehydrorhamnose reductase (EC 1.1.1.133). Genes: GGR30_002615 (A0A7W6PAS4)
  dTDP-beta-L-rhamnose + NADP(+) = dTDP-4-dehydro-beta-L-rhamnose + NADPH + H(+) [RHEA:21796]
